Biotin biosynthesis in Kineosphaera limosa NBRC 100340

Class: Cofactor biosynthesis. Proteins placed by automatic annotation (unreviewed entries).

Sub-pathway: biotin from 7,8-diaminononanoate
Step 2 of 2: biotin synthase (EC 2.8.1.6). Genes: bioB (KILIM_012_00190, K6W6N2)
  (4R,5S)-dethiobiotin + (sulfur carrier)-SH + 2 reduced [2Fe-2S]-[ferredoxin] + 2 S-adenosyl-L-methionine = (sulfur carrier)-H + biotin + 2 5'-deoxyadenosine + 2 L-methionine + 2 oxidized [2Fe-2S]-[ferredoxin] [RHEA:22060]
